Organism: Mus musculus (translated from human by orthology)
Evidence: text mining, prediction, high-throughput screens or automatic expansion of pathway diagrams; not curated as such by hand

Text-mined or predicted regulation:
Transcription factors without a cited paper, each regulates transcription of [this gene product]: Cebpz, Elk1, Irf3, Thap11 [ReMap, DoRothEA confidence D]; Egr1, Ets1, Fos, Foxa1, Stat1 [PAZAR, DoRothEA confidence D]; Elf1, Nfya [ENCODE-proximal]; Six5 [ENCODE-proximal, ReMap, DoRothEA confidence D]

Target: Ddx49
Identifier: Q4FZF3
Protein name: Probable ATP-dependent RNA helicase DDX49